# Biotin metabolism - Paracoccus pantotrophus
KEGG pathway ppan00780
Organism: Paracoccus pantotrophus (Prokaryotes > Bacteria > Alphaproteobacteria > Paracoccus)
Genes are placed on KEGG's reference pathway by orthology. The organism may not use every step.
Class: Metabolism > Metabolism of cofactors and vitamins

Biotin (vitamin H or vitamin B7) is the essential cofactor of biotin-dependent carboxylases, such as pyruvate carboxylase and acetyl-CoA carboxylase. Mammals cannot synthesize biotin, while in bacteria, fungi, and plants it is synthesized from pimelate thioester through different pathways. In E. coli and many organisms, pimelate thioester is derived from malonyl-ACP. The pathway starts with the methylation to malonyl-ACP methyl ester, followed by the fatty acid chain elongation cycle to form pimeloyl-ACP methyl ester, which is then demethylated to form pimeloyl-ACP. Pimeloyl-ACP is converted to biotin through the final four steps in the biotin bicyclic ring assembly, which are conserved among biotin-producing organisms. In B. subtilis, biotin is derived from pimeloyl-ACP formed by oxidative cleavage of long-chain acyl-ACPs. Some bacteria synthesize biotin from pimeloyl-CoA derived from pimelate. Biotin is covalently attached to biotin-dependent carboxylase by biotin protein ligase, also known as holocarboxylase synthase in mammals, to form an active holocarboxylase. After degradation of the biotinylated carboxylase into biocytin, it is further degraded by biotinidase to release free biotin, which is recycled in holocarboxylase synthesis. Biotin is catabolized by beta-oxidation of the valeric acid side chain or oxidation of sulfur in the heterocyclic ring.

Pimeloyl-ACP biosynthesis, BioC-BioH pathway, malonyl-ACP => pimeloyl-ACP (module M00572, complete in this genome):
1. Malonyl-[acyl-carrier protein] => Malonyl-[acp] methyl ester. S-Adenosyl-L-methionine + Malonyl-[acyl-carrier protein] <=> S-Adenosyl-L-homocysteine + Malonyl-[acp] methyl ester (R09543, EC 2.1.1.197). Catalysed by malonyl-CoA O-methyltransferase: ESD82_00185.
2. Malonyl-[acp] methyl ester => 3-Ketoglutaryl-[acp] methyl ester. Malonyl-[acp] methyl ester + Malonyl-[acyl-carrier protein] <=> 3-Ketoglutaryl-[acp] methyl ester + CO2 + Acyl-carrier protein (R10115, EC 2.3.1.179, 2.3.1.41). Catalysed by 3-oxoacyl-[acyl-carrier-protein] synthase I: fabB (ESD82_00470), ESD82_19415; 3-oxoacyl-[acyl-carrier-protein] synthase II: fabF (ESD82_00100).
3. 3-Ketoglutaryl-[acp] methyl ester => 3-Hydroxyglutaryl-[acp] methyl ester. 3-Ketoglutaryl-[acp] methyl ester + NADPH + H+ <=> 3-Hydroxyglutaryl-[acp] methyl ester + NADP+ (R10116, EC 1.1.1.100). Catalysed by 3-oxoacyl-[acyl-carrier protein] reductase: ESD82_04360, ESD82_08870, ESD82_10395, fabG (ESD82_15590), ESD82_19075.
4. 3-Hydroxyglutaryl-[acp] methyl ester => Enoylglutaryl-[acp] methyl ester. 3-Hydroxyglutaryl-[acp] methyl ester <=> Enoylglutaryl-[acp] methyl ester + H2O (R10117, EC 4.2.1.59). Catalysed by 3-hydroxyacyl-[acyl-carrier-protein] dehydratase: fabZ (ESD82_06250).
5. Enoylglutaryl-[acp] methyl ester => Glutaryl-[acp] methyl ester. Enoylglutaryl-[acp] methyl ester + NADPH + H+ <=> Glutaryl-[acp] methyl ester + NADP+ (R10118, EC 1.3.1.10). Catalysed by enoyl-[acyl-carrier protein] reductase I: ESD82_00465, fabI (ESD82_13450).
6. Glutaryl-[acp] methyl ester => 3-Ketopimeloyl-[acp] methyl ester. Glutaryl-[acp] methyl ester + Malonyl-[acyl-carrier protein] <=> 3-Ketopimeloyl-[acp] methyl ester + CO2 + Acyl-carrier protein (R10119, EC 2.3.1.179, 2.3.1.41). Catalysed by 3-oxoacyl-[acyl-carrier-protein] synthase I: fabB, ESD82_19415; 3-oxoacyl-[acyl-carrier-protein] synthase II: fabF.
7. 3-Ketopimeloyl-[acp] methyl ester => 3-Hydroxypimeloyl-[acp] methyl ester. 3-Ketopimeloyl-[acp] methyl ester + NADPH + H+ <=> 3-Hydroxypimeloyl-[acp] methyl ester + NADP+ (R10120, EC 1.1.1.100). Catalysed by 3-oxoacyl-[acyl-carrier protein] reductase: ESD82_04360, ESD82_08870, ESD82_10395, fabG, ESD82_19075.
8. 3-Hydroxypimeloyl-[acp] methyl ester => Enoylpimeloyl-[acp] methyl ester. 3-Hydroxypimeloyl-[acp] methyl ester <=> Enoylpimeloyl-[acp] methyl ester + H2O (R10121, EC 4.2.1.59). Catalysed by 3-hydroxyacyl-[acyl-carrier-protein] dehydratase: fabZ.
9. Enoylpimeloyl-[acp] methyl ester => Pimeloyl-[acyl-carrier protein] methyl ester. Enoylpimeloyl-[acp] methyl ester + NADPH + H+ <=> Pimeloyl-[acyl-carrier protein] methyl ester + NADP+ (R10122, EC 1.3.1.10). Catalysed by enoyl-[acyl-carrier protein] reductase I: ESD82_00465, fabI.
10. Pimeloyl-[acyl-carrier protein] methyl ester => Pimeloyl-[acyl-carrier protein]. Pimeloyl-[acyl-carrier protein] methyl ester + H2O <=> Pimeloyl-[acyl-carrier protein] + Methanol (R09725, EC 3.1.1.85). Catalysed by pimeloyl-[acyl-carrier protein] methyl ester esterase: ESD82_00180.

Biotin biosynthesis, pimeloyl-ACP/CoA => biotin (module M00123, complete in this genome):
1. Pimeloyl-[acyl-carrier protein] => 8-Amino-7-oxononanoate. Pimeloyl-[acyl-carrier protein] + L-Alanine <=> 8-Amino-7-oxononanoate + Acyl-carrier protein + CO2 (R10124, EC 2.3.1.47). Catalysed by 8-amino-7-oxononanoate synthase: ESD82_00165.
2. New starting compound: Pimeloyl-CoA => 8-Amino-7-oxononanoate. Pimeloyl-CoA + L-Alanine <=> 8-Amino-7-oxononanoate + CoA + CO2 (R03210, EC 2.3.1.47). Catalysed by 8-amino-7-oxononanoate synthase: ESD82_00165.
3. 8-Amino-7-oxononanoate => 7,8-Diaminononanoate. S-Adenosyl-L-methionine + 8-Amino-7-oxononanoate <=> S-Adenosyl-4-methylthio-2-oxobutanoate + 7,8-Diaminononanoate (R03231, EC 2.6.1.62). Catalysed by adenosylmethionine---8-amino-7-oxononanoate aminotransferase: bioA (ESD82_00175).
4. 7,8-Diaminononanoate => Dethiobiotin. ATP + 7,8-Diaminononanoate + CO2 <=> ADP + Orthophosphate + Dethiobiotin (R03182, EC 6.3.3.3). Catalysed by dethiobiotin synthetase: bioD (ESD82_00170).
5. Dethiobiotin => Biotin. Dethiobiotin + Sulfur donor + 2 S-Adenosyl-L-methionine + 2 e- + 2 H+ <=> Biotin + 2 L-Methionine + 2 5'-Deoxyadenosine (R01078, EC 2.8.1.6). Catalysed by biotin synthase: bioB (ESD82_00160).

Further reactions:
- 8-Amino-7-(carboxyamino)nonanoate => Dethiobiotin. 8-Amino-7-(carboxyamino)nonanoate + ATP <=> Dethiobiotin + ADP + Orthophosphate (R12934, EC 6.3.3.3). Catalysed by dethiobiotin synthetase: bioD.
- Biotin => Biotinyl-5'-AMP. ATP + Biotin <=> Diphosphate + Biotinyl-5'-AMP (R01074, EC 6.3.4.15). Catalysed by BirA family transcriptional regulator, biotin operon repressor / biotin---[acetyl-CoA-carboxylase] ligase: ESD82_12930.
- Biotinyl-5'-AMP => Holo-[carboxylase]. Biotinyl-5'-AMP + Apo-[carboxylase] <=> AMP + Holo-[carboxylase] (R05145, EC 6.3.4.15). Catalysed by BirA family transcriptional regulator, biotin operon repressor / biotin---[acetyl-CoA-carboxylase] ligase: ESD82_12930.

Modules complete in this genome:
- Biotin biosynthesis, pimeloyl-ACP/CoA => biotin (M00123)
- Pimeloyl-ACP biosynthesis, BioC-BioH pathway, malonyl-ACP => pimeloyl-ACP (M00572)
